# Phytohormone action > gibberellin > biosynthesis > gibberellin 20-oxidase

Organism: Miscanthus sinensis
Source: MapMan bin assignment (PLAZA 5.0)

Genes assigned to this bin (6):
Misin03G038800, Misin06G349000, Misin16G024800, Misin16G144600, MisinT102500, MisinT361000

Identifier: 11.6.1.5
Parent bin: Phytohormone action > gibberellin > biosynthesis
